MapMan bin: Cell cycle organisation > DNA replication > preinitiation > origin recognition complex
Species: Panicum hallii
Database: MapMan bin assignment (PLAZA 5.0)
Identifier: 13.2.1.1
Parent bin: Cell cycle organisation > DNA replication > preinitiation
Child terms with annotated genes: Cell cycle organisation > DNA replication > preinitiation > origin recognition complex > component ORC1 (1); Cell cycle organisation > DNA replication > preinitiation > origin recognition complex > component ORC2 (2); Cell cycle organisation > DNA replication > preinitiation > origin recognition complex > component ORC3 (2); Cell cycle organisation > DNA replication > preinitiation > origin recognition complex > component ORC4 (1); Cell cycle organisation > DNA replication > preinitiation > origin recognition complex > component ORC5 (1); Cell cycle organisation > DNA replication > preinitiation > origin recognition complex > component ORC6 (1)

Cell cycle organisation > DNA replication > preinitiation > origin recognition complex > component ORC1 (1):
- Pahal.4G299200

Cell cycle organisation > DNA replication > preinitiation > origin recognition complex > component ORC2 (2):
Pahal.9G578200 Pahal.4G048300

Cell cycle organisation > DNA replication > preinitiation > origin recognition complex > component ORC3 (2):
Pahal.3G498900, Pahal.9G299700

Cell cycle organisation > DNA replication > preinitiation > origin recognition complex > component ORC4 (1):
Pahal.5G203400

Cell cycle organisation > DNA replication > preinitiation > origin recognition complex > component ORC5 (1):
Pahal.9G080000

Cell cycle organisation > DNA replication > preinitiation > origin recognition complex > component ORC6 (1):
- Pahal.2G456200
